# Pentose and glucuronate interconversions - Streptomyces globisporus
KEGG pathway sgb00040
Organism: Streptomyces globisporus (Prokaryotes > Bacteria > Actinomycetota > Streptomyces)
The steps and any description are KEGG's general ones. This genome's genes are matched to them by orthology.
Class: Metabolism > Carbohydrate metabolism

## Reactions
- UDP-glucose <=> UDP-glucuronate. UDP-glucose + H2O + 2 NAD+ <=> UDP-glucuronate + 2 NADH + 2 H+ (R00286, EC 1.1.1.22). Catalysed by UDPglucose 6-dehydrogenase: WQO_13120.
- D-Xylulose <=> D-Xylulose 5-phosphate. ATP + D-Xylulose <=> ADP + D-Xylulose 5-phosphate (R01639, EC 2.7.1.17). Catalysed by xylulokinase: WQO_10080, WQO_30255.
- D-Glucose 1-phosphate => UDP-glucose. UTP + D-Glucose 1-phosphate <=> Diphosphate + UDP-glucose (R00289, EC 2.7.7.9). Catalysed by UTP--glucose-1-phosphate uridylyltransferase: WQO_14015.
- D-Mannonate <=> 2-Dehydro-3-deoxy-D-gluconate. D-Mannonate <=> 2-Dehydro-3-deoxy-D-gluconate + H2O (R05606, EC 4.2.1.8). Catalysed by mannonate dehydratase: WQO_31225.
- L-Xylulose <=> L-Xylulose 1-phosphate. ATP + L-Xylulose <=> ADP + L-Xylulose 1-phosphate (R01902, EC 2.7.1.5). Catalysed by rhamnulokinase: WQO_32065.
- L-Xylulose <=> L-Lyxose (R01906, EC 5.3.1.-). Catalysed by L-rhamnose isomerase / sugar isomerase: WQO_32055.
- D-Xylose <=> D-Xylulose (R01432, EC 5.3.1.5). Catalysed by xylose isomerase: WQO_30260.
- D-Ribulose 5-phosphate <=> D-Xylulose 5-phosphate (R01529, EC 5.1.3.1). Catalysed by ribulose-phosphate 3-epimerase: WQO_05080.
- D-Ribitol 5-phosphate <=> D-Ribulose 5-phosphate. D-Ribitol 5-phosphate + NADP+ <=> D-Ribulose 5-phosphate + NADPH + H+ (R01525, EC 1.1.1.405). Catalysed by ribitol-5-phosphate 2-dehydrogenase (NADP+) / D-ribitol-5-phosphate cytidylyltransferase: WQO_10720.
- D-Ribulose <=> D-Ribulose 5-phosphate. ATP + D-Ribulose <=> ADP + D-Ribulose 5-phosphate (R01526, EC 2.7.1.16, 2.7.1.47). Catalysed by L-ribulokinase: WQO_03030; D-ribulokinase: WQO_33410.
- D-Ribulose 1-phosphate <=> Glycerone phosphate + Glycolaldehyde (R12696, EC 4.1.2.17). Catalysed by L-fuculose-phosphate aldolase: WQO_07075.
- L-Arabinose <=> L-Ribulose (R01761, EC 5.3.1.4). Catalysed by L-arabinose isomerase: WQO_03035.
- L-Ribulose <=> L-Ribulose 5-phosphate. ATP + L-Ribulose <=> ADP + L-Ribulose 5-phosphate (R02439, EC 2.7.1.16). Catalysed by L-ribulokinase: WQO_03030.
- L-Ribulose 5-phosphate <=> D-Xylulose 5-phosphate (R05850, EC 5.1.3.4). Catalysed by L-ribulose-5-phosphate 4-epimerase: araD (WQO_03040).
- D-Ribitol 5-phosphate <=> CDP-ribitol. CTP + D-Ribitol 5-phosphate <=> Diphosphate + CDP-ribitol (R02921, EC 2.7.7.40). Catalysed by ribitol-5-phosphate 2-dehydrogenase (NADP+) / D-ribitol-5-phosphate cytidylyltransferase: WQO_10720.

## Compounds on the reference map, across all species
Pyruvate; 2-Oxoglutarate; UDP-glucose; D-Glucose 1-phosphate; Glycerone phosphate; Glycerol; UDP-glucuronate; D-Xylose; D-Glucuronate; D-Ribulose 5-phosphate; 2-Dehydro-3-deoxy-D-gluconate; D-Arabinose; D-Xylulose 5-phosphate; L-Arabinose; Glycolaldehyde; D-Ribulose; D-Xylulose; L-Xylulose; D-Galacturonate; Xylitol; 2,5-Dioxopentanoate; Pectate; Ribitol; D-Lyxose; D-Xylonate; L-Ribulose; D-Mannonate; L-Arabitol; D-Tagaturonate; 3-Dehydro-L-gulonate; Pectin; CDP-ribitol; L-Gulonate; D-Altronate; D-Fructuronate; D-Ribitol 5-phosphate; L-Ribulose 5-phosphate; L-Lyxose; D-Arabitol; D-Xylonolactone; Digalacturonate; L-Glyceraldehyde; D-Xylono-1,4-lactone; beta-D-Glucuronoside; L-Xylulose 5-phosphate; 2-Dehydro-3-deoxy-D-xylonate; 5-Dehydro-4-deoxy-D-glucuronate; (4S)-4,6-Dihydroxy-2,5-dioxohexanoate; (4R,5S)-4,5,6-Trihydroxy-2,3-dioxohexanoate; D-Glucuronate 1-phosphate; L-Xylonate; L-Lyxonate; 4-(4-Deoxy-alpha-D-gluc-4-enuronosyl)-D-galacturonate; L-Xylulose 1-phosphate; 3-Dehydro-L-gulonate 6-phosphate; L-Galactonate; 2-Dehydro-3-deoxy-L-galactonate; 3,6-Anhydro-alpha-L-galactopyranose; 3,6-Anhydro-L-galactonate; D-Ribulose 1-phosphate; 4-Deoxy-L-threo-hex-4-enopyranuronate

## Related pathways
- Glycolysis / Gluconeogenesis; Citrate cycle (TCA cycle); Pentose phosphate pathway; Galactose metabolism; Ascorbate and aldarate metabolism; Amino sugar and nucleotide sugar metabolism; Glycerolipid metabolism; Inositol phosphate metabolism; Riboflavin metabolism
